AGORA2 Helicobacter trogontum 50960 7: Biotin metabolism
Organism: Helicobacter trogontum 50960 7
5 reactions and 6 genes.
Reactions are grouped by the subsystem they have in other AGORA2 strains.

1. 8-amino-7-oxononanoate synthase (AOXSr), EC 2.3.1.47
   L-alanine + H+ + Pimeloyl-CoA <=> 8-Amino-7-oxononanoate + CO2 + CoA  (cytoplasm)
   Genes: C6H30_RS06135
   MetaNetX MNXR733

2. adenosylmethionine-8-amino-7-oxononanoate transaminase (AMAOTr), EC 2.6.1.62
   8-Amino-7-oxononanoate + S-Adenosyl-L-methionine <=> S-Adenosyl-4-methylthio-2-oxobutanoate + 7,8-Diaminononanoate  (cytoplasm)
   Genes: C6H30_RS06140
   MetaNetX MNXR700

3. dethiobiotin synthase (DBTS), EC 6.3.3.3
   ATP + CO2 + 7,8-Diaminononanoate => ADP + Dethiobiotin + 3 H+ + phosphate  (cytoplasm)
   Genes: C6H30_RS08975
   MetaNetX MNXR1455

4. Biotin synthase (BTS4), EC 2.8.1.6
   S-Adenosyl-L-methionine + Dethiobiotin + Sulfur => Biotin + 5-Deoxyadenosine + H+ + L-methionine  (cytoplasm)
   Genes: C6H30_RS10335
   MetaNetX MNXR81823

5. biotin-carboxyl-carrier-protein:carbon-dioxide ligase (ADP-forming) (BTNCLi)
   Holocarboxylase (biotin covalent bound to Lys residue of apoC) + ATP + Bicarbonate => ADP + Carboxybiotin-carboxyl-carrier protein + H+ + phosphate  (cytoplasm)
   Genes: unknown gene and C6H30_RS00795 and unknown gene and C6H30_RS00800

Genes: C6H30_RS06140, C6H30_RS06135, C6H30_RS00795, C6H30_RS00800, C6H30_RS10335, C6H30_RS08975